Peroxisome - Pseudomonas benzopyrenica
KEGG pathway pben04146
Organism: Pseudomonas benzopyrenica (Prokaryotes > Bacteria > other Gammaproteobacteria > Pseudomonas)
Projected from a reference pathway through KEGG orthologs, so not all of it need apply to this organism.
Only part of this genome's gene assignments is listed here.
Class: Cellular Processes > Transport and catabolism

Peroxisomes are essential organelles that play a key role in redox signalling and lipid homeostasis. They contribute to many crucial metabolic processes such as fatty acid oxidation, biosynthesis of ether lipids and free radical detoxification. The biogenesis of peroxisomes starts with the early peroxins PEX3, PEX16 and PEX19 and proceeds via several steps. The import of membrane proteins into peroxisomes needs PEX19 for recognition, targeting and insertion via docking at PEX3. Matrix proteins in the cytosol are recognized by peroxisomal targeting signals (PTS) and transported to the docking complex at the peroxisomal membrane. Peroxisomes' deficiencies lead to severe and often fatal inherited peroxisomal disorders (PD). PDs are usually classified in two groups. The first group is disorders of peroxisome biogenesis which include Zellweger syndrome, and the second group is single peroxisomal enzyme deficiencies.

[Genes]
* V6W80_12420: hydroxymethylglutaryl-CoA lyase [K01640; EC 4.1.3.4]
* nudC (V6W80_10935): NAD+ diphosphatase [K03426; EC 3.6.1.22]
* V6W80_08500: catalase [K03781; EC 1.11.1.6]
* katE (V6W80_22925): catalase HPII [K03781; EC 1.11.1.6]
* sodC (V6W80_15825): superoxide dismutase, Cu-Zn family [K04565; EC 1.15.1.1]
